D-myo-inositol (1,4,5)-trisphosphate degradation

Organism: Manihot esculenta
Source: CassavaCyc table of unknown date (computationally predicted pathway/genome database)

Identifier: PWY-6363
Pathway class: Cyclitol Degradation
Linked pathways: myo-inositol -> 3-phosphoinositide biosynthesis -> D-myo-inositol (1,4,5)-trisphosphate biosynthesis; D-myo-inositol (1,4,5)-trisphosphate -> D-myo-inositol (1,4,5)-trisphosphate biosynthesis
Evidence in the reference record: computational

Summary (from the reference record of this pathway):
Summary from MetaCyc: D-myo-inositol (1,4,5)-trisphosphate is a secondary messenger molecule used in signal transduction and lipid signaling in eukaryotic cells. It mediates the biological response of a large number of hormones and neurotransmitters in target cells by regulating calcium release from intracellular stores. D-myo-inositol (1,4,5)-trisphosphate is synthesized by hydrolysis of phosphatidylinositol 4,5-bisphosphate (PIP2), a phospholipid that is located in the plasma membrane, by the action of phospholipase C, as described in D-myo-inositol (1,4,5)-trisphosphate biosynthesis. Once formed, the levels of D-myo-inositol (1,4,5)-trisphosphate are tightly regulated by two mechanisms. In the first mechanism, which is described in this pathway, the compound is dephosphorylated in three successive steps, via D-myo-inositol (1,4)-bisphosphate and 1D-myo-inositol 4-monophosphate [PMID 6285891, 6095097], providing myo-inositol that can be recycled to the plasma membrane as posphatidylinositol. In the second mechanism, D-myo-inositol (1,4,5)-trisphosphate is phosphorylated further to generate additional phosphoinositol compounds, many of which play key roles in various cellular processes (see D-myo-inositol (1,3,4)-trisphosphate biosynthesis).

Steps:
1. H2O + D-myo-inositol (1,4,5)-trisphosphate => D-myo-inositol (1,4)-bisphosphate + phosphate (EC 3.1.3.56; 3.1.3.56-RXN)
   enzyme: Ins(1,4,5)P3 5-phosphatase, encoded by Manes.01G019700, Manes.02G183900, Manes.05G136600, Manes.05G164300, Manes.15G174000, Manes.18G095500
2. D-myo-inositol (1,4)-bisphosphate + H2O => phosphate + 1D-myo-inositol 4-monophosphate (EC 3.1.3.57; 3.1.3.57-RXN)
   enzyme: inositol 1,4-bisphosphate 1-phosphatase, encoded by Manes.12G156600, Manes.17G033700
3. 1D-myo-inositol 4-monophosphate + H2O => myo-inositol + phosphate (EC 3.1.3.25; RXN-10952)
   enzyme: inositol-phosphate phosphatase, encoded by Manes.S030900, Manes.16G059500, Manes.16G059400, Manes.09G076000, Manes.04G087100, Manes.04G087000

Genes (14): Manes.01G019700, Manes.02G183900, Manes.05G136600, Manes.05G164300, Manes.15G174000, Manes.18G095500, Manes.12G156600, Manes.17G033700, Manes.S030900, Manes.16G059500, Manes.16G059400, Manes.09G076000, Manes.04G087100, Manes.04G087000
